Molybdopterin biosynthesis in Pseudozyma flocculosa

Class: Cofactor biosynthesis. Proteins placed by automatic annotation (unreviewed entries).

Member: molybdopterin molybdotransferase (EC 2.10.1.1); molybdopterin adenylyltransferase (EC 2.7.7.75). Genes: PSFLO_05938 (A0A5C3F8Q5)
  adenylyl-molybdopterin + molybdate = Mo-molybdopterin + AMP + H(+) [RHEA:35047]
  molybdopterin + ATP + H(+) = adenylyl-molybdopterin + diphosphate [RHEA:31331]
Member: GTP 3',8-cyclase (EC 4.1.99.22). Genes: PSFLO_00375 (A0A5C3ERE5)
  GTP + AH2 + S-adenosyl-L-methionine = (8S)-3',8-cyclo-7,8-dihydroguanosine 5'-triphosphate + 5'-deoxyadenosine + L-methionine + A + H(+) [RHEA:49576]
Member: cyclic pyranopterin monophosphate synthase (EC 4.6.1.17). Genes: PSFLO_00374 (A0A5C3ERF6)
  (8S)-3',8-cyclo-7,8-dihydroguanosine 5'-triphosphate = cyclic pyranopterin phosphate + diphosphate [RHEA:49580]
